# Thiopseudomonas alkaliphila B4199

Carbohydrate-active enzymes of this genome, by CAZy family (locus or protein name [GenBank protein]).
Taxonomy ID: 1697053
Lineage: cellular organisms; Bacteria; Pseudomonadati; Pseudomonadota; Gammaproteobacteria; Pseudomonadales; Pseudomonadaceae; Thiopseudomonas
Glycoside Hydrolases (GH) in 8 proteins; GlycosylTransferases (GT) in 17 proteins; Carbohydrate Esterases (CE) in 1 proteins; Carbohydrate-Binding Modules (CBM) in 4 proteins

GH3
  AKN87_00980 [AKX43845.1]
GH23
  AKN87_05300 [AKX44585.1]
  AKN87_04830 [AKX44499.1]
GH23+CBM50+CBM50+CBM50
  AKN87_05145 [AKX44556.1]
GH103
  AKN87_01040 [AKX45749.1]
GHnc
  AKN87_07180 (fragment) [AKX44901.1]
  AKN87_00715 [AKX43799.1]
  AKN87_01045 [AKX43856.1]
GT4
  AKN87_11420 (fragment) [AKX45632.1]
  AKN87_11305 [AKX45610.1]
  AKN87_11335 [AKX45616.1]
  AKN87_11405 [AKX45629.1]
  AKN87_11355 [AKX45620.1]
  AKN87_11415 [AKX45631.1]
  AKN87_11410 [AKX45630.1]
GT9
  AKN87_11300 [AKX45609.1]
  AKN87_11295 [AKX45608.1]
GT19
  AKN87_04000 [AKX44350.1]
GT28
  AKN87_00345 (MurG) [AKX43734.1]
GT30
  AKN87_09710 [AKX45903.1]
GT51
  AKN87_03285 [AKX45797.1]
  AKN87_06970 [AKX44869.1]
GT119
  AKN87_00340 [AKX43733.1]
  AKN87_01035 [AKX43855.1]
GT121
  AKN87_11360 [AKX45621.1]
CE11
  AKN87_00375 [AKX43739.1]
CBM50
  AKN87_02900 [AKX44166.1]
  AKN87_07985 [AKX45036.1]
  AKN87_05955 [AKX45825.1]